Cholesterol biosynthesis in Paramecium tetraurelia

Class: Steroid biosynthesis. Proteins placed by automatic annotation (unreviewed entries).

Member: diphosphomevalonate decarboxylase (EC 4.1.1.33). Genes: GSPATT00008724001 (A0CNB5)
  (R)-5-diphosphomevalonate + ATP = isopentenyl diphosphate + ADP + CO2 + phosphate [RHEA:23732]
